Organism: Paramuricea clavata. Proteins placed by automatic annotation (unreviewed entries).

Member. Genes: PACLA_8A037301 (A0A7D9K2T4)
  butanoyl-CoA + H2O = butanoate + CoA + H(+) [RHEA:40111]
Other members. Genes: PACLA_8A029374 (A0A6S7G2J2)

Pathway: fatty acid metabolism (lipid metabolism) in Paramuricea clavata.
